A KEGG organism pathway
Organism: Saprospira grandis (Prokaryotes > Bacteria > Bacteroidota > Saprospira)
Derived from the reference map by orthology, which does not show that the pathway is active here.

Reaction sequence 1:
(1) UMP <=> UDP. ATP + UMP <=> ADP + UDP (R00158, EC 2.7.4.22). Catalysed by uridylate kinase: pyrH (SGRA_1595).
(2) UDP <=> UTP. ATP + UDP <=> ADP + UTP (R00156, EC 2.7.4.6). Catalysed by nucleoside-diphosphate kinase: ndk (SGRA_3714).
(3) UTP => CTP. ATP + UTP + Ammonia <=> ADP + Orthophosphate + CTP (R00571, EC 6.3.4.2). Catalysed by CTP synthase: pyrG (SGRA_0168). Alternatively: ATP + UTP + L-Glutamine + H2O <=> ADP + Orthophosphate + CTP + L-Glutamate (R00573, EC 6.3.4.2). Catalysed by CTP synthase: pyrG.
(4) CTP <=> CDP. ATP + CDP <=> ADP + CTP (R00570, EC 2.7.4.6). Catalysed by nucleoside-diphosphate kinase: ndk.

Reaction sequence 2:
(1) ADP => dADP. dADP + Thioredoxin disulfide + H2O <=> Thioredoxin + ADP (R02017, EC 1.17.4.1). Catalysed by ribonucleoside-diphosphate reductase alpha chain: nrdA (SGRA_0943); ribonucleoside-diphosphate reductase beta chain: nrdB (SGRA_0944).
(2) dADP => dATP. ATP + dADP <=> ADP + dATP (R01137, EC 2.7.4.6). Catalysed by nucleoside-diphosphate kinase: ndk.
(3) New starting compound: GDP => dGDP. dGDP + Thioredoxin disulfide + H2O <=> GDP + Thioredoxin (R02019, EC 1.17.4.1). Catalysed by ribonucleoside-diphosphate reductase alpha chain: nrdA; ribonucleoside-diphosphate reductase beta chain: nrdB.
(4) dGDP => dGTP. ATP + dGDP <=> ADP + dGTP (R01857, EC 2.7.4.6). Catalysed by nucleoside-diphosphate kinase: ndk.
(5) New starting compound: CDP => dCDP. dCDP + Thioredoxin disulfide + H2O <=> Thioredoxin + CDP (R02024, EC 1.17.4.1). Catalysed by ribonucleoside-diphosphate reductase alpha chain: nrdA; ribonucleoside-diphosphate reductase beta chain: nrdB.
(6) dCDP <=> dCTP. ATP + dCDP <=> ADP + dCTP (R02326, EC 2.7.4.6). Catalysed by nucleoside-diphosphate kinase: ndk.
(7) New starting compound: UDP => dUDP. dUDP + Thioredoxin disulfide + H2O <=> Thioredoxin + UDP (R02018, EC 1.17.4.1). Catalysed by ribonucleoside-diphosphate reductase alpha chain: nrdA; ribonucleoside-diphosphate reductase beta chain: nrdB.
(8) dUDP <=> dUTP. ATP + dUDP <=> ADP + dUTP (R02331, EC 2.7.4.6). Catalysed by nucleoside-diphosphate kinase: ndk.

Reaction sequence 3 (genes listed for only part of it):
(1) UDP => dUDP. Reaction R02018 (nrdA, nrdB), as in step 7 of reaction sequence 2.
(2) dUDP <=> dUTP. Reaction R02331 (ndk), as in step 8 of reaction sequence 2.
(3) dUTP => dUMP. dUTP + H2O <=> dUMP + Diphosphate (R02100, EC 3.6.1.23). Catalysed by dUTP diphosphatase: dut (SGRA_3840).
(4) dUMP => dTMP. dUMP + 5,10-Methylenetetrahydrofolate <=> Dihydrofolate + dTMP (R02101, EC 2.1.1.45). Catalysed by thymidylate synthase: thyA (SGRA_0097).
(5) dTMP => dTDP. Reaction R02094. No gene is listed for this step.
(6) dTDP <=> dTTP. ATP + dTDP <=> ADP + dTTP (R02093, EC 2.7.4.6). Catalysed by nucleoside-diphosphate kinase: ndk.

Further reactions:
L-Glutamine => Carbamoyl phosphate. 2 ATP + L-Glutamine + HCO3- + H2O <=> 2 ADP + Orthophosphate + L-Glutamate + Carbamoyl phosphate (R00575, EC 6.3.5.5). Catalysed by carbamoyl-phosphate synthase large subunit: SGRA_0798.
(S)-Dihydroorotate <=> Orotate. (S)-Dihydroorotate + Fumarate <=> Orotate + Succinate (R01867, EC 1.3.98.1). Catalysed by dihydroorotate dehydrogenase (fumarate): pyrD (SGRA_p0002).
Orotate + 5-Phospho-alpha-D-ribose 1-diphosphate <=> Orotidine 5'-phosphate. Orotidine 5'-phosphate + Diphosphate <=> Orotate + 5-Phospho-alpha-D-ribose 1-diphosphate (R01870, EC 2.4.2.10). Catalysed by uridine monophosphate synthetase: SGRA_p0058.
Orotidine 5'-phosphate => UMP. Orotidine 5'-phosphate <=> UMP + CO2 (R00965, EC 4.1.1.23). Catalysed by uridine monophosphate synthetase: SGRA_p0058.
Uracil => UMP. UMP + Diphosphate <=> Uracil + 5-Phospho-alpha-D-ribose 1-diphosphate (R00966, EC 2.4.2.9). Catalysed by uracil phosphoribosyltransferase: upp (SGRA_2526).
UMP => Uridine. UMP + H2O <=> Uridine + Orthophosphate (R00963, EC 3.1.3.5). Catalysed by 5'-nucleotidase: SGRA_3396, SGRA_4226; 5'/3'-nucleotidase: surE (SGRA_3190).
Uridine => UMP. ATP + Uridine <=> ADP + UMP (R00964, EC 2.7.1.48). Catalysed by uridine kinase: udk (SGRA_1088).
Uridine => UMP. UTP + Uridine <=> UDP + UMP (R00967). Catalysed by uridine kinase: udk.
Uridine => UMP. GTP + Uridine <=> GDP + UMP (R00968, EC 2.7.1.48). Catalysed by uridine kinase: udk.
Uridine => UMP. ITP + Uridine <=> IDP + UMP (R00970). Catalysed by uridine kinase: udk.
Uridine <=> Uracil. Uridine + Orthophosphate <=> Uracil + alpha-D-Ribose 1-phosphate (R01876, EC 2.4.2.3). Catalysed by uridine phosphorylase: udp (SGRA_4093).
Uridine => UMP. dGTP + Uridine <=> dGDP + UMP (R01880). Catalysed by uridine kinase: udk.
Uridine => UMP. dTTP + Uridine <=> dTDP + UMP (R02097). Catalysed by uridine kinase: udk.
Uridine => UMP. dCTP + Uridine <=> dCDP + UMP (R02327). Catalysed by uridine kinase: udk.
Uridine => UMP. dUTP + Uridine <=> dUDP + UMP (R02332). Catalysed by uridine kinase: udk.
dUMP => Deoxyuridine. dUMP + H2O <=> Deoxyuridine + Orthophosphate (R02102, EC 3.1.3.5). Catalysed by 5'-nucleotidase: SGRA_3396, SGRA_4226; 5'/3'-nucleotidase: surE.
Deoxyuridine => dUMP. ATP + Deoxyuridine <=> ADP + dUMP (R02099, EC 2.7.1.21). Catalysed by thymidine kinase: tdk (SGRA_3788).
Deoxyuridine <=> Uracil. Deoxyuridine + Orthophosphate <=> Uracil + 2-Deoxy-D-ribose 1-phosphate (R02484, EC 2.4.2.3). Catalysed by uridine phosphorylase: udp.
dTMP => Thymidine. dTMP + H2O <=> Thymidine + Orthophosphate (R01569, EC 3.1.3.5). Catalysed by 5'-nucleotidase: SGRA_3396, SGRA_4226; 5'/3'-nucleotidase: surE.
Thymidine => dTMP. ATP + Thymidine <=> ADP + dTMP (R01567, EC 2.7.1.21). Catalysed by thymidine kinase: tdk.
dTTP => dTMP. dTTP + H2O <=> dTMP + Diphosphate (R11323, EC 3.6.1.-). Catalysed by nucleoside triphosphate pyrophosphatase: maf (SGRA_2409).
UTP => UMP. UTP + H2O <=> UMP + Diphosphate (R00662, EC 3.6.1.-). Catalysed by nucleoside triphosphate pyrophosphatase: maf.
CTP => CMP. CTP + H2O <=> CMP + Diphosphate (R00515, EC 3.6.1.65, 3.6.1.-). Catalysed by nucleoside triphosphate pyrophosphatase: maf; (d)CTP diphosphatase: nudG (SGRA_2437).
Cytosine => Uracil. Cytosine + H2O <=> Uracil + Ammonia (R00974, EC 3.5.4.1). Catalysed by cytosine/creatinine deaminase: SGRA_3321.
Cytidine => CMP. ATP + Cytidine <=> ADP + CMP (R00513, EC 2.7.1.48). Catalysed by uridine kinase: udk.
CMP => Cytidine. CMP + H2O <=> Cytidine + Orthophosphate (R00511, EC 3.1.3.5). Catalysed by 5'-nucleotidase: SGRA_3396, SGRA_4226; 5'/3'-nucleotidase: surE.
Cytidine => CMP. UTP + Cytidine <=> UDP + CMP (R00516). Catalysed by uridine kinase: udk.
CMP <=> CDP. ATP + CMP <=> ADP + CDP (R00512, EC 2.7.4.25). Catalysed by CMP/dCMP kinase: cmk (SGRA_3800).
dCTP => dCMP. dCTP + H2O <=> dCMP + Diphosphate (R01668, EC 3.6.1.65). Catalysed by (d)CTP diphosphatase: nudG.
dCMP => Deoxycytidine. dCMP + H2O <=> Deoxycytidine + Orthophosphate (R01664, EC 3.1.3.5). Catalysed by 5'-nucleotidase: SGRA_3396, SGRA_4226; 5'/3'-nucleotidase: surE.
Deoxycytidine => dCMP. ATP + Deoxycytidine <=> ADP + dCMP (R01666, EC 2.7.1.74). Catalysed by deoxyadenosine/deoxycytidine kinase: SGRA_3733.
dCMP <=> dCDP. ATP + dCMP <=> ADP + dCDP (R01665, EC 2.7.4.25). Catalysed by CMP/dCMP kinase: cmk.
2'-Deoxy-5-hydroxymethylcytidine-5'-diphosphate => 2'-Deoxy-5-hydroxymethylcytidine-5'-triphosphate. 2'-Deoxy-5-hydroxymethylcytidine-5'-diphosphate + ATP <=> 2'-Deoxy-5-hydroxymethylcytidine-5'-triphosphate + ADP (R00139, EC 2.7.4.6). Catalysed by nucleoside-diphosphate kinase: ndk.
Deoxycytidine => Deoxyuridine. Deoxycytidine + H2O <=> Deoxyuridine + Ammonia (R02485, EC 3.5.4.5). Catalysed by cytidine deaminase: cdd (SGRA_2805).
dCTP => dUTP. dCTP + H2O <=> dUTP + Ammonia (R02325, EC 3.5.4.13). Catalysed by dCTP deaminase: dcd (SGRA_2934).
Cytidine => CMP. GTP + Cytidine <=> GDP + CMP (R00517, EC 2.7.1.48). Catalysed by uridine kinase: udk.
Cytidine => CMP. dATP + Cytidine <=> dADP + CMP (R01548). Catalysed by uridine kinase: udk.
Cytidine => Uridine. Cytidine + H2O <=> Uridine + Ammonia (R01878, EC 3.5.4.5). Catalysed by cytidine deaminase: cdd.
Cytidine => CMP. dGTP + Cytidine <=> dGDP + CMP (R02091). Catalysed by uridine kinase: udk.
Cytidine => CMP. dCTP + Cytidine <=> dCDP + CMP (R02371). Catalysed by uridine kinase: udk.
Cytidine => CMP. dUTP + Cytidine <=> dUDP + CMP (R02372). Catalysed by uridine kinase: udk.
5-Methylcytosine => Thymine. 5-Methylcytosine + H2O <=> Thymine + Ammonia (R01411, EC 3.5.4.1). Catalysed by cytosine/creatinine deaminase: SGRA_3321.
3'-UMP => Uridine. 3'-UMP + H2O <=> Uridine + Orthophosphate (R01877, EC 3.1.3.6). Catalysed by 5'/3'-nucleotidase: surE.
3'-CMP => Cytidine. 3'-CMP + H2O <=> Cytidine + Orthophosphate (R02370, EC 3.1.3.6). Catalysed by 5'/3'-nucleotidase: surE.

Compounds on the reference map, across all species:
UDP; DNA; RNA; CMP; CTP; L-Glutamine; UTP; Urea; beta-Alanine; UMP; Uracil; CDP; 5-Phospho-alpha-D-ribose 1-diphosphate; Carbamoyl phosphate; Thymine; Thymidine; 3-Oxopropanoate; dCMP; Orotate; Uridine; (S)-Dihydroorotate; dTDP; dTMP; dUMP; Cytosine; Malonate; 5,6-Dihydrouracil; N-Carbamoyl-L-aspartate; dCTP; dTTP; dUTP; Cytidine; Deoxyuridine; 2-Deoxy-D-ribose 1-phosphate; dCDP; Barbiturate; Deoxycytidine; 3',5'-Cyclic CMP; 3-Hydroxypropanoate; Orotidine 5'-phosphate; Pseudouridine 5'-phosphate; (R)-3-Amino-2-methylpropanoate; dUDP; 3'-UMP; Carbamate; Pseudouridine; Methylmalonate; 2',3'-Cyclic CMP; 2',3'-Cyclic UMP; 5-Methylcytosine; 3-Ureidopropionate; 5-Hydroxymethyldeoxycytidylate; 5-Methylbarbiturate; 3'-CMP; P1,P4-Bis(5'-uridyl) tetraphosphate; 2'-Deoxy-5-hydroxymethylcytidine-5'-diphosphate; 2'-Deoxy-5-hydroxymethylcytidine-5'-triphosphate; 3-Oxo-3-ureidopropanoate; (Z)-3-Ureidoacrylate peracid; (Z)-3-Peroxyaminoacrylate; Aminoacrylate; Ureidoacrylate; 3-Oxo-3-ureidoisobutyrate; (R)-5,6-Dihydrothymine; (R)-3-Ureidoisobutyrate; 3',5'-Cyclic UMP

The pathway described above: Pyrimidine metabolism - Saprospira grandis
KEGG pathway sgn00240
Class: Metabolism > Nucleotide metabolism

Modules complete in this genome:
Pyrimidine ribonucleotide biosynthesis, UMP => UDP/UTP,CDP/CTP (M00052)
Deoxyribonucleotide biosynthesis, ADP/GDP/CDP/UDP => dATP/dGTP/dCTP/dUTP (M00053)

Related pathways:
Pentose phosphate pathway; Arginine biosynthesis; Alanine, aspartate and glutamate metabolism; Valine, leucine and isoleucine degradation; beta-Alanine metabolism
